Organism: Fragaria vesca
Source: MapMan bin assignment (PLAZA 5.0)

Genes assigned to this bin (5):
FvH4_1g10970, FvH4_1g25720, FvH4_2g29590, FvH4_5g30820, FvH4_6g11040

MapMan bin: Solute transport > channels > AMT family > ammonium transporter (AMT2/3)
Identifier: 24.3.4.2
Parent bin: Solute transport > channels > AMT family
